# SapurV1A.1777s0020 targets

Organism: Salix purpurea
Source: PlantRegMap
Method: promoter scan with the factor's binding motif, no further support

Genes with the motif in their promoter (636):
SapurV1A.0001s0710, SapurV1A.0001s0810, SapurV1A.0001s0850, SapurV1A.0001s1690, SapurV1A.0001s2450, SapurV1A.0002s0110, SapurV1A.0002s0730, SapurV1A.0002s0950, SapurV1A.0002s0980, SapurV1A.0003s0030, SapurV1A.0003s0040, SapurV1A.0003s0320, SapurV1A.0003s0430, SapurV1A.0004s0400, SapurV1A.0004s0620, SapurV1A.0004s0650, SapurV1A.0004s0870, SapurV1A.0004s0880, SapurV1A.0004s1060, SapurV1A.0005s0700, SapurV1A.0005s1380, SapurV1A.0006s0150, SapurV1A.0006s0390, SapurV1A.0006s1120, SapurV1A.0006s1260,
SapurV1A.0006s1310, SapurV1A.0006s1410, SapurV1A.0008s0600, SapurV1A.0010s0120, SapurV1A.0010s0360, SapurV1A.0010s0650, SapurV1A.0010s1090, SapurV1A.0010s1180, SapurV1A.0010s1200, SapurV1A.0011s0020, SapurV1A.0013s0210, SapurV1A.0013s0670, SapurV1A.0013s0850, SapurV1A.0013s1100, SapurV1A.0013s1180, SapurV1A.0014s0400, SapurV1A.0015s0530, SapurV1A.0015s0890, SapurV1A.0017s0590, SapurV1A.0018s0200, SapurV1A.0018s0270, SapurV1A.0019s0010, SapurV1A.0019s0630, SapurV1A.0019s0750, SapurV1A.0020s0510,
SapurV1A.0021s0640, SapurV1A.0021s0770, SapurV1A.0023s0180, SapurV1A.0023s0940, SapurV1A.0024s0400, SapurV1A.0024s0490, SapurV1A.0024s0740, SapurV1A.0024s0850, SapurV1A.0025s0350, SapurV1A.0027s0180, SapurV1A.0027s0730, SapurV1A.0029s0180, SapurV1A.0029s0510, SapurV1A.0031s0080, SapurV1A.0031s0250, SapurV1A.0032s0400, SapurV1A.0033s0200, SapurV1A.0033s0220, SapurV1A.0033s0390, SapurV1A.0035s0540, SapurV1A.0035s0550, SapurV1A.0036s0210, SapurV1A.0036s0380, SapurV1A.0036s1080, SapurV1A.0037s0060,
SapurV1A.0038s0140, SapurV1A.0038s0200, SapurV1A.0039s0270, SapurV1A.0039s0280, SapurV1A.0040s0270, SapurV1A.0042s0230, SapurV1A.0042s0420, SapurV1A.0042s0530, SapurV1A.0043s0190, SapurV1A.0043s0480, SapurV1A.0044s0450, SapurV1A.0044s0650, SapurV1A.0045s0260, SapurV1A.0045s0290, SapurV1A.0045s0420, SapurV1A.0045s0510, SapurV1A.0045s0620, SapurV1A.0045s0650, SapurV1A.0047s0170, SapurV1A.0047s0350, SapurV1A.0048s0850, SapurV1A.0049s0280, SapurV1A.0049s0380, SapurV1A.0051s0110, SapurV1A.0052s0280,
SapurV1A.0053s0260, SapurV1A.0053s0360, SapurV1A.0053s0440, SapurV1A.0053s0780, SapurV1A.0055s0100, SapurV1A.0055s0170, SapurV1A.0057s0230, SapurV1A.0057s0680, SapurV1A.0058s0330, SapurV1A.0060s0050, SapurV1A.0060s0350, SapurV1A.0060s0450, SapurV1A.0060s0580, SapurV1A.0060s0700, SapurV1A.0062s0140, SapurV1A.0063s0220, SapurV1A.0063s0630, SapurV1A.0064s0340, SapurV1A.0064s0350, SapurV1A.0065s0270, SapurV1A.0065s0280, SapurV1A.0066s0150, SapurV1A.0067s0390, SapurV1A.0067s0450, SapurV1A.0067s0560,
SapurV1A.0069s0180, SapurV1A.0069s0220, SapurV1A.0070s0200, SapurV1A.0070s0670, SapurV1A.0071s0360, SapurV1A.0073s0110, SapurV1A.0073s0240, SapurV1A.0074s0300, SapurV1A.0077s0220, SapurV1A.0077s0330, SapurV1A.0079s0530, SapurV1A.0080s0390, SapurV1A.0082s0100, SapurV1A.0083s0010, SapurV1A.0084s0550, SapurV1A.0086s0110, SapurV1A.0088s0030, SapurV1A.0089s0070, SapurV1A.0089s0080, SapurV1A.0089s0390, SapurV1A.0089s0630, SapurV1A.0090s0340, SapurV1A.0091s0080, SapurV1A.0091s0100, SapurV1A.0091s0150,
SapurV1A.0092s0140, SapurV1A.0092s0410, SapurV1A.0094s0530, SapurV1A.0095s0500, SapurV1A.0098s0160, SapurV1A.0099s0240, SapurV1A.0099s0330, SapurV1A.0099s0420, SapurV1A.0100s0320, SapurV1A.0101s0200, SapurV1A.0102s0410, SapurV1A.0102s0460, SapurV1A.0105s0120, SapurV1A.0108s0080, SapurV1A.0110s0360, SapurV1A.0111s0200, SapurV1A.0112s0040, SapurV1A.0112s0220, SapurV1A.0113s0210, SapurV1A.0114s0370, SapurV1A.0120s0350, SapurV1A.0122s0380, SapurV1A.0122s0480, SapurV1A.0123s0250, SapurV1A.0126s0170,
SapurV1A.0127s0050, SapurV1A.0130s0520, SapurV1A.0131s0270, SapurV1A.0133s0070, SapurV1A.0133s0130, SapurV1A.0133s0380, SapurV1A.0133s0470, SapurV1A.0136s0530, SapurV1A.0139s0340, SapurV1A.0140s0090, SapurV1A.0140s0290, SapurV1A.0140s0330, SapurV1A.0141s0090, SapurV1A.0142s0220, SapurV1A.0145s0140, SapurV1A.0147s0400, SapurV1A.0148s0090, SapurV1A.0152s0430, SapurV1A.0152s0440, SapurV1A.0152s0450, SapurV1A.0152s0500, SapurV1A.0156s0010, SapurV1A.0156s0250, SapurV1A.0158s0110, SapurV1A.0158s0380,
SapurV1A.0161s0160, SapurV1A.0162s0040, SapurV1A.0165s0020, SapurV1A.0171s0050, SapurV1A.0172s0370, SapurV1A.0175s0130, SapurV1A.0176s0410, SapurV1A.0178s0020, SapurV1A.0180s0500, SapurV1A.0182s0130, SapurV1A.0182s0200, SapurV1A.0188s0460, SapurV1A.0190s0150, SapurV1A.0194s0280, SapurV1A.0195s0120, SapurV1A.0195s0330, SapurV1A.0202s0220, SapurV1A.0204s0090, SapurV1A.0205s0020, SapurV1A.0205s0360, SapurV1A.0207s0280, SapurV1A.0208s0060, SapurV1A.0208s0070, SapurV1A.0211s0250, SapurV1A.0212s0200,
SapurV1A.0216s0020, SapurV1A.0218s0080, SapurV1A.0220s0070, SapurV1A.0222s0440, SapurV1A.0223s0200, SapurV1A.0223s0290, SapurV1A.0228s0110, SapurV1A.0228s0210, SapurV1A.0229s0280, SapurV1A.0230s0090, SapurV1A.0231s0040, SapurV1A.0234s0160, SapurV1A.0236s0410, SapurV1A.0239s0160, SapurV1A.0239s0180, SapurV1A.0242s0070, SapurV1A.0242s0080, SapurV1A.0246s0010, SapurV1A.0253s0150, SapurV1A.0254s0010, SapurV1A.0254s0020, SapurV1A.0257s0020, SapurV1A.0258s0020, SapurV1A.0260s0080, SapurV1A.0263s0030,
SapurV1A.0266s0120, SapurV1A.0267s0340, SapurV1A.0268s0330, SapurV1A.0269s0050, SapurV1A.0270s0120, SapurV1A.0275s0140, SapurV1A.0280s0120, SapurV1A.0283s0100, SapurV1A.0289s0070, SapurV1A.0296s0140, SapurV1A.0298s0170, SapurV1A.0298s0180, SapurV1A.0302s0020, SapurV1A.0302s0060, SapurV1A.0302s0160, SapurV1A.0302s0260, SapurV1A.0304s0240, SapurV1A.0306s0240, SapurV1A.0307s0200, SapurV1A.0308s0020, SapurV1A.0310s0120, SapurV1A.0311s0140, SapurV1A.0311s0180, SapurV1A.0314s0030, SapurV1A.0316s0100,
SapurV1A.0316s0280, SapurV1A.0317s0130, SapurV1A.0317s0200, SapurV1A.0321s0070, SapurV1A.0322s0230, SapurV1A.0325s0170, SapurV1A.0327s0190, SapurV1A.0331s0190, SapurV1A.0332s0270, SapurV1A.0338s0020, SapurV1A.0340s0230, SapurV1A.0342s0160, SapurV1A.0343s0080, SapurV1A.0344s0260, SapurV1A.0345s0100, SapurV1A.0347s0130, SapurV1A.0348s0200, SapurV1A.0348s0210, SapurV1A.0350s0140, SapurV1A.0351s0050, SapurV1A.0352s0140, SapurV1A.0354s0190, SapurV1A.0355s0050, SapurV1A.0360s0040, SapurV1A.0367s0070,
SapurV1A.0367s0330, SapurV1A.0369s0220, SapurV1A.0369s0440, SapurV1A.0371s0020, SapurV1A.0377s0140, SapurV1A.0378s0020, SapurV1A.0378s0070, SapurV1A.0379s0200, SapurV1A.0379s0280, SapurV1A.0379s0290, SapurV1A.0380s0020, SapurV1A.0380s0160, SapurV1A.0381s0170, SapurV1A.0383s0010, SapurV1A.0385s0070, SapurV1A.0386s0060, SapurV1A.0386s0070, SapurV1A.0388s0040, SapurV1A.0389s0140, SapurV1A.0389s0150, SapurV1A.0392s0300, SapurV1A.0394s0150, SapurV1A.0398s0100, SapurV1A.0403s0020, SapurV1A.0411s0090,
SapurV1A.0411s0100, SapurV1A.0414s0030, SapurV1A.0418s0140, SapurV1A.0419s0320, SapurV1A.0420s0010, SapurV1A.0420s0310, SapurV1A.0421s0150, SapurV1A.0422s0060, SapurV1A.0422s0080, SapurV1A.0423s0240, SapurV1A.0425s0170, SapurV1A.0426s0020, SapurV1A.0429s0330, SapurV1A.0429s0360, SapurV1A.0432s0090, SapurV1A.0438s0100, SapurV1A.0441s0040, SapurV1A.0441s0110, SapurV1A.0441s0140, SapurV1A.0441s0150, SapurV1A.0444s0080, SapurV1A.0448s0100, SapurV1A.0449s0050, SapurV1A.0453s0050, SapurV1A.0456s0100,
SapurV1A.0456s0250, SapurV1A.0458s0210, SapurV1A.0460s0160, SapurV1A.0460s0190, SapurV1A.0464s0090, SapurV1A.0470s0300, SapurV1A.0474s0020, SapurV1A.0477s0100, SapurV1A.0481s0120, SapurV1A.0486s0080, SapurV1A.0487s0260, SapurV1A.0493s0220, SapurV1A.0493s0240, SapurV1A.0497s0080, SapurV1A.0499s0070, SapurV1A.0500s0030, SapurV1A.0500s0280, SapurV1A.0501s0150, SapurV1A.0503s0060, SapurV1A.0504s0220, SapurV1A.0506s0080, SapurV1A.0506s0090, SapurV1A.0509s0100, SapurV1A.0511s0060, SapurV1A.0514s0050,
SapurV1A.0515s0100, SapurV1A.0517s0070, SapurV1A.0521s0180, SapurV1A.0524s0040, SapurV1A.0530s0110, SapurV1A.0531s0190, SapurV1A.0533s0060, SapurV1A.0540s0030, SapurV1A.0542s0200, SapurV1A.0544s0170, SapurV1A.0550s0110, SapurV1A.0550s0290, SapurV1A.0552s0040, SapurV1A.0555s0140, SapurV1A.0570s0070, SapurV1A.0570s0150, SapurV1A.0574s0130, SapurV1A.0577s0150, SapurV1A.0580s0190, SapurV1A.0586s0020, SapurV1A.0586s0190, SapurV1A.0595s0040, SapurV1A.0596s0020, SapurV1A.0607s0250, SapurV1A.0610s0140,
SapurV1A.0612s0170, SapurV1A.0616s0050, SapurV1A.0620s0070, SapurV1A.0621s0060, SapurV1A.0623s0020, SapurV1A.0626s0020, SapurV1A.0626s0250, SapurV1A.0635s0050, SapurV1A.0635s0160, SapurV1A.0637s0070, SapurV1A.0637s0180, SapurV1A.0641s0010, SapurV1A.0643s0010, SapurV1A.0643s0110, SapurV1A.0651s0080, SapurV1A.0651s0120, SapurV1A.0652s0040, SapurV1A.0660s0080, SapurV1A.0660s0190, SapurV1A.0661s0190, SapurV1A.0662s0180, SapurV1A.0670s0040, SapurV1A.0673s0130, SapurV1A.0676s0060, SapurV1A.0676s0150,
SapurV1A.0676s0160, SapurV1A.0679s0010, SapurV1A.0681s0110, SapurV1A.0683s0030, SapurV1A.0684s0030, SapurV1A.0684s0040, SapurV1A.0689s0080, SapurV1A.0690s0010, SapurV1A.0690s0120, SapurV1A.0697s0070, SapurV1A.0699s0040, SapurV1A.0699s0200, SapurV1A.0704s0110, SapurV1A.0712s0090, SapurV1A.0717s0120, SapurV1A.0717s0130, SapurV1A.0731s0150, SapurV1A.0733s0080, SapurV1A.0735s0020, SapurV1A.0736s0020, SapurV1A.0741s0070, SapurV1A.0749s0030, SapurV1A.0754s0080, SapurV1A.0755s0190, SapurV1A.0757s0140,
SapurV1A.0759s0110, SapurV1A.0773s0020, SapurV1A.0777s0070, SapurV1A.0785s0040, SapurV1A.0790s0170, SapurV1A.0792s0090, SapurV1A.0804s0080, SapurV1A.0805s0130, SapurV1A.0814s0010, SapurV1A.0814s0080, SapurV1A.0817s0010, SapurV1A.0817s0030, SapurV1A.0843s0080, SapurV1A.0845s0050, SapurV1A.0850s0130, SapurV1A.0852s0110, SapurV1A.0853s0040, SapurV1A.0857s0130, SapurV1A.0857s0140, SapurV1A.0857s0150, SapurV1A.0858s0090, SapurV1A.0860s0040, SapurV1A.0862s0060, SapurV1A.0865s0170, SapurV1A.0867s0010,
SapurV1A.0873s0090, SapurV1A.0877s0020, SapurV1A.0883s0060, SapurV1A.0886s0060, SapurV1A.0896s0040, SapurV1A.0901s0070, SapurV1A.0907s0020, SapurV1A.0907s0070, SapurV1A.0915s0010, SapurV1A.0926s0080, SapurV1A.0942s0080, SapurV1A.0947s0090, SapurV1A.0949s0030, SapurV1A.0949s0120, SapurV1A.0963s0110, SapurV1A.0976s0110, SapurV1A.0980s0020, SapurV1A.0994s0010, SapurV1A.1000s0020, SapurV1A.1018s0130, SapurV1A.1022s0110, SapurV1A.1030s0060, SapurV1A.1030s0070, SapurV1A.1030s0100, SapurV1A.1050s0090,
SapurV1A.1055s0050, SapurV1A.1068s0040, SapurV1A.1069s0060, SapurV1A.1071s0080, SapurV1A.1079s0030, SapurV1A.1085s0110, SapurV1A.1090s0010, SapurV1A.1098s0130, SapurV1A.1102s0030, SapurV1A.1105s0050, SapurV1A.1105s0060, SapurV1A.1105s0110, SapurV1A.1110s0020, SapurV1A.1117s0020, SapurV1A.1139s0030, SapurV1A.1142s0030, SapurV1A.1144s0070, SapurV1A.1150s0170, SapurV1A.1154s0110, SapurV1A.1185s0030, SapurV1A.1186s0010, SapurV1A.1186s0060, SapurV1A.1209s0030, SapurV1A.1209s0060, SapurV1A.1213s0020,
SapurV1A.1218s0050, SapurV1A.1218s0060, SapurV1A.1218s0090, SapurV1A.1224s0010, SapurV1A.1225s0120, SapurV1A.1231s0010, SapurV1A.1231s0020, SapurV1A.1238s0070, SapurV1A.1244s0070, SapurV1A.1249s0110, SapurV1A.1253s0050, SapurV1A.1253s0060, SapurV1A.1256s0020, SapurV1A.1257s0110, SapurV1A.1272s0030, SapurV1A.1284s0080, SapurV1A.1287s0080, SapurV1A.1289s0030, SapurV1A.1290s0090, SapurV1A.1302s0060, SapurV1A.1303s0010, SapurV1A.1318s0070, SapurV1A.1320s0080, SapurV1A.1334s0020, SapurV1A.1365s0010,
SapurV1A.1403s0080, SapurV1A.1412s0130, SapurV1A.1412s0140, SapurV1A.1428s0110, SapurV1A.1430s0020, SapurV1A.1438s0110, SapurV1A.1444s0010, SapurV1A.1450s0060, SapurV1A.1463s0010, SapurV1A.1475s0030, SapurV1A.1496s0100, SapurV1A.1506s0040, SapurV1A.1528s0030, SapurV1A.1533s0020, SapurV1A.1539s0050, SapurV1A.1548s0030, SapurV1A.1596s0020, SapurV1A.1648s0010, SapurV1A.1668s0050, SapurV1A.1685s0040, SapurV1A.1713s0050, SapurV1A.1713s0070, SapurV1A.1764s0020, SapurV1A.1790s0010, SapurV1A.1828s0050,
SapurV1A.1829s0050, SapurV1A.1847s0040, SapurV1A.1877s0050, SapurV1A.1879s0020, SapurV1A.1896s0020, SapurV1A.1914s0040, SapurV1A.1939s0060, SapurV1A.1964s0030, SapurV1A.1994s0010, SapurV1A.2005s0040, SapurV1A.2087s0030, SapurV1A.2088s0010, SapurV1A.2182s0020, SapurV1A.2287s0010, SapurV1A.2290s0010, SapurV1A.2309s0010, SapurV1A.2385s0040, SapurV1A.2412s0010, SapurV1A.2522s0030, SapurV1A.2535s0030, SapurV1A.2548s0010, SapurV1A.2565s0010, SapurV1A.2571s0030, SapurV1A.2601s0020, SapurV1A.2622s0020,
SapurV1A.2657s0010, SapurV1A.2853s0010, SapurV1A.2901s0030, SapurV1A.2909s0010, SapurV1A.2988s0010, SapurV1A.3017s0040, SapurV1A.3029s0020, SapurV1A.3056s0010, SapurV1A.3070s0010, SapurV1A.3102s0030, SapurV1A.3254s0010, SapurV1A.3258s0010, SapurV1A.3319s0020, SapurV1A.3320s0010, SapurV1A.3360s0010, SapurV1A.3474s0020, SapurV1A.3517s0010, SapurV1A.3735s0030, SapurV1A.3851s0020, SapurV1A.3907s0020, SapurV1A.3909s0020, SapurV1A.4240s0010, SapurV1A.4286s0010, SapurV1A.4302s0010, SapurV1A.4368s0010,
SapurV1A.4624s0010, SapurV1A.4741s0020, SapurV1A.4827s0010, SapurV1A.4879s0010, SapurV1A.5326s0010, SapurV1A.5628s0010, SapurV1A.5639s0010, SapurV1A.6140s0010, SapurV1A.6484s0010, SapurV1A.7296s0010, SapurV1A.8169s0010
